Flavobacterium_frigidarium_A4_bc51_testmultiplegenomes (TheMEMOLab/SalmonMicrobialGenomeAtlas_SMGA): genome-scale metabolic model of Flavobacterium frigidarium
File Flavobacterium_frigidarium_A4_bc51_testmultiplegenomes.mat in the GitHub repository TheMEMOLab/SalmonMicrobialGenomeAtlas_SMGA.
Created by DEMETER, Molecular Systems Physiology group

The model has 1058 reactions, 1004 metabolites and 720 genes. Metabolites by compartment: cytosol 942, extracellular space 62.

Subsystems (reactions, genes):
- Glycerophospholipid metabolism: 128, 23
- Fatty acid synthesis: 96, 17
- Exchange/demand reaction: 69, 101
- Transport, extracellular: 66, 50
- Nucleotide interconversion: 61, 38
- Cell wall biosynthesis: 33, 25
- Lipopolysaccharide biosynthesis: 31, 15
- Valine, leucine, and isoleucine metabolism: 30, 22
- Glycolysis/gluconeogenesis: 29, 31
- Folate metabolism: 22, 20
- Pyrimidine synthesis: 22, 10
- Methionine and cysteine metabolism: 20, 26
- Citric acid cycle: 18, 15
- Arginine and proline metabolism: 18, 11
- Pyruvate metabolism: 18, 23
- Peptide metabolism: 18, 4
- Ubiquinone and other terpenoid-quinone biosynthesis: 18, 7
- Glycine, serine, alanine, and threonine metabolism: 17, 25
- Reactions with no subsystem: 17, 42
- Histidine metabolism: 16, 15
- Phenylalanine metabolism: 15, 16
- Tryptophan metabolism: 14, 12
- Purine synthesis: 13, 11
- Pentose phosphate pathway: 13, 12
- Vitamin B12 metabolism: 12, 5
- CoA synthesis: 12, 8
- Lysine metabolism: 11, 8
- NAD metabolism: 11, 12
- Pyrimidine catabolism: 10, 8
- Vitamin B6 metabolism: 10, 6
- Alanine and aspartate metabolism: 10, 15
- Vitamin B2 metabolism: 10, 10
- Fatty acid oxidation: 9, 9
- Purine catabolism: 9, 10
- Glutamate metabolism: 9, 14
- Heme synthesis: 9, 9
- Fructose and mannose metabolism: 9, 12
- Tyrosine metabolism: 7, 11
- Aminosugar metabolism: 7, 11
- Thiamine metabolism: 7, 6
- Terpenoid backbone biosynthesis: 7, 2
- Propanoate metabolism: 6, 8
- Urea cycle: 6, 11
- Butanoate metabolism: 6, 10
- Biotin metabolism: 6, 7
- Pentose and glucuronate interconversions: 5, 5
- Glutathione metabolism: 5, 6
- Starch and sucrose metabolism: 5, 5
- Cholesterol metabolism: 5, 3
- Squalene and cholesterol synthesis: 5, 4
- Galactose metabolism: 5, 8
- Beta-alanine metabolism: 4, 3
- Nucleotide salvage pathway: 4, 4
- Tetrahydrobiopterin metabolism: 4, 8
- Glyoxylate and dicarboxylate metabolism: 4, 6
- Sulfur metabolism: 4, 8
- Unassigned: 4, 5
- Others: 3, 4
- ROS detoxification: 3, 7
- Aminobenzoate degradation: 2, 2
- Nucleotide sugar metabolism: 2, 4
- Benzoate degradation: 1, 2
- Caprolactam degradation: 1, 1
- Miscellaneous: 1, 2
- Inorganic ion metabolism: 1, 1
- Geraniol degradation: 1, 1
- Biosynthesis of siderophore group nonribosomal peptides: 1, 1
- Oxidative phosphorylation: 1, 1
- Selenoamino acid metabolism: 1, 1
- CoA catabolism: 1, 1